Organism: Fundicoccus ignavus. Proteins placed by automatic annotation (unreviewed entries).

Sub-pathway: 5,6,7,8-tetrahydrofolate from 7,8-dihydrofolate
Step 1 of 1: dihydrofolate reductase (EC 1.5.1.3). Genes: GIY09_02045 (A0A6I2GJC3)
  (6S)-5,6,7,8-tetrahydrofolate + NADP(+) = 7,8-dihydrofolate + NADPH + H(+) [RHEA:15009]

Pathway: tetrahydrofolate biosynthesis (cofactor biosynthesis) in Fundicoccus ignavus.
